Glycine, serine and threonine metabolism - Mycobacterium florentinum
KEGG pathway mfj00260
Organism: Mycobacterium florentinum (Prokaryotes > Bacteria > Actinomycetota > Mycobacterium)
The steps and any description are KEGG's general ones. This genome's genes are matched to them by orthology.
Class: Metabolism > Amino acid metabolism

[Threonine biosynthesis, aspartate => homoserine => threonine (module M00018, complete in this genome)]
(1) L-Aspartate => 4-Phospho-L-aspartate. ATP + L-Aspartate <=> ADP + 4-Phospho-L-aspartate (R00480, EC 2.7.2.4). Catalysed by aspartate kinase: ask (MFLOJ_38950).
(2) 4-Phospho-L-aspartate => L-Aspartate 4-semialdehyde. L-Aspartate 4-semialdehyde + Orthophosphate + NADP+ <=> 4-Phospho-L-aspartate + NADPH + H+ (R02291, EC 1.2.1.11). Catalysed by aspartate-semialdehyde dehydrogenase: asd (MFLOJ_38960).
(3) L-Aspartate 4-semialdehyde <=> L-Homoserine. L-Homoserine + NAD+ <=> L-Aspartate 4-semialdehyde + NADH + H+ (R01773, EC 1.1.1.3). Catalysed by homoserine dehydrogenase: hom (MFLOJ_49890). Alternatively: L-Homoserine + NADP+ <=> L-Aspartate 4-semialdehyde + NADPH + H+ (R01775, EC 1.1.1.3). Catalysed by homoserine dehydrogenase: hom.
(4) L-Homoserine => O-Phospho-L-homoserine. ATP + L-Homoserine <=> ADP + O-Phospho-L-homoserine (R01771, EC 2.7.1.39). Catalysed by homoserine kinase: thrB (MFLOJ_49910).
(5) O-Phospho-L-homoserine => L-Threonine. O-Phospho-L-homoserine + H2O <=> L-Threonine + Orthophosphate (R01466, EC 4.2.3.1). Catalysed by threonine synthase: thrC (MFLOJ_49900).

[Serine biosynthesis, glycerate-3P => serine (module M00020, complete in this genome)]
(1) 3-Phospho-D-glycerate <=> 3-Phosphonooxypyruvate. 3-Phospho-D-glycerate + NAD+ <=> 3-Phosphonooxypyruvate + NADH + H+ (R01513, EC 1.1.1.95). Catalysed by D-3-phosphoglycerate dehydrogenase / 2-oxoglutarate reductase: serA (MFLOJ_17270), serA2 (MFLOJ_25280).
(2) 3-Phosphonooxypyruvate <=> O-Phospho-L-serine. O-Phospho-L-serine + 2-Oxoglutarate <=> 3-Phosphonooxypyruvate + L-Glutamate (R04173, EC 2.6.1.52). Catalysed by phosphoserine aminotransferase: serC (MFLOJ_44570).
(3) O-Phospho-L-serine => L-Serine. O-Phospho-L-serine + H2O <=> L-Serine + Orthophosphate (R00582, EC 3.1.3.3). Catalysed by phosphoserine phosphatase: serB2 (MFLOJ_18010).

[Glycine cleavage system (module M00621, complete in this genome)]
(1) Glycine + Lipoylprotein <=> [Protein]-S8-aminomethyldihydrolipoyllysine + CO2 (R03425, EC 1.4.4.2). Catalysed by glycine cleavage system P protein (glycine dehydrogenase): gcvP (MFLOJ_06400).
(2) [Protein]-S8-aminomethyldihydrolipoyllysine + Tetrahydrofolate <=> Dihydrolipoylprotein + 5,10-Methylenetetrahydrofolate + Ammonia (R04125, EC 2.1.2.10). Catalysed by glycine cleavage system T protein (aminomethyltransferase): gcvT (MFLOJ_01070).
(3) Dihydrolipoylprotein => Lipoylprotein. Dihydrolipoylprotein + NAD+ <=> Lipoylprotein + NADH + H+ (R03815, EC 1.8.1.4). Catalysed by dihydrolipoyl dehydrogenase: lpd (MFLOJ_27910).
(4) From the substrate of step 2: Glycine + Tetrahydrofolate => Ammonia + 5,10-Methylenetetrahydrofolate. Glycine + Tetrahydrofolate + NAD+ <=> 5,10-Methylenetetrahydrofolate + Ammonia + CO2 + NADH + H+ (R01221, EC 1.4.1.27). Catalysed by glycine cleavage system P protein (glycine dehydrogenase): gcvP; dihydrolipoyl dehydrogenase: lpd; glycine cleavage system T protein (aminomethyltransferase): gcvT; glycine cleavage system H protein: gcvH (MFLOJ_06450).

[Further reactions]
  Glycine <=> L-Serine. 5,10-Methylenetetrahydrofolate + Glycine + H2O <=> Tetrahydrofolate + L-Serine (R00945, EC 2.1.2.1). Catalysed by glycine hydroxymethyltransferase: glyA1 (MFLOJ_47340).
  L-Serine => Pyruvate. L-Serine <=> Pyruvate + Ammonia (R00220, EC 4.3.1.19). Catalysed by threonine dehydratase: ilvA (MFLOJ_10280).
  L-Serine + L-Homocysteine => L-Cystathionine. L-Serine + L-Homocysteine <=> L-Cystathionine + H2O (R01290, EC 4.2.1.22). Catalysed by cystathionine beta-synthase: cbs (MFLOJ_47190).
  Glycine => Glyoxylate. Glycine + H2O + Oxygen <=> Glyoxylate + Ammonia + Hydrogen peroxide (R00366, EC 1.4.3.3). Catalysed by D-amino-acid oxidase: aao (MFLOJ_05330).
  Sarcosine => Betaine. 2 S-Adenosyl-L-methionine + Sarcosine <=> 2 S-Adenosyl-L-homocysteine + Betaine (R10061, EC 2.1.1.157). Catalysed by sarcosine/dimethylglycine N-methyltransferase: MFLOJ_23410.
  Aminoacetone => Methylglyoxal. Aminoacetone + H2O + Oxygen <=> Methylglyoxal + Ammonia + Hydrogen peroxide (R02529, EC 1.4.3.4). Catalysed by monoamine oxidase: aofH (MFLOJ_20310), MFLOJ_41610, MFLOJ_47730.
  L-Threonine => 2-Oxobutanoate. L-Threonine <=> 2-Oxobutanoate + Ammonia (R00996, EC 4.3.1.19). Catalysed by threonine dehydratase: ilvA.
  L-Serine => L-Cysteine. L-Serine + Hydrogen sulfide <=> L-Cysteine + H2O (R00891, EC 4.2.1.22). Catalysed by cystathionine beta-synthase: cbs.
  L-Serine => Phosphatidylserine. CDP-diacylglycerol + L-Serine <=> CMP + Phosphatidylserine (R01800, EC 2.7.8.8). Catalysed by CDP-diacylglycerol---serine O-phosphatidyltransferase: pssA (MFLOJ_28320).
  L-Serine => L-Tryptophan. L-Serine + Indoleglycerol phosphate <=> L-Tryptophan + D-Glyceraldehyde 3-phosphate + H2O (R02722, EC 4.2.1.20). Catalysed by tryptophan synthase alpha chain: trpA (MFLOJ_09830); tryptophan synthase beta chain: trpB (MFLOJ_09840).
  D-Glycerate => 2-Phospho-D-glycerate. D-Glycerate + ATP <=> 2-Phospho-D-glycerate + ADP (R08572, EC 2.7.1.165). Catalysed by glycerate 2-kinase: MFLOJ_01130, glxK (MFLOJ_15330).
  2-Phospho-D-glycerate <=> 3-Phospho-D-glycerate (R01518, EC 5.4.2.11). Catalysed by 2,3-bisphosphoglycerate-dependent phosphoglycerate mutase: gpmA (MFLOJ_27650).

[Modules complete in this genome]
  Serine biosynthesis, glycerate-3P => serine (M00020)
  Threonine biosynthesis, aspartate => homoserine => threonine (M00018)
  Glycine cleavage system (M00621)
